Heme biosynthesis in Moorena producens PAL-8-15-08-1

Genome GCF_001767235.1 (Cyanobacteriota); 13 of 14 orthologous groups present.

- GlnS, Glutamyl-tRNA synthetase (COG0008; EC 6.1.1.17): BJP34_RS15835 (WP_070393169.1, 482 aa)
- HemA, Glutamyl-tRNA reductase (COG0373; EC 1.2.1.70): BJP34_RS06490 (WP_070391637.1, 433 aa)
- HemL, Glutamate-1-semialdehyde aminotransferase (COG0001; EC 5.4.3.8): BJP34_RS24745 (WP_070394642.1, 435 aa), BJP34_RS35175 (WP_070396344.1, 675 aa)
- HemB, Delta-aminolevulinic acid dehydratase (porphobilinogen synthase) (COG0113; EC 4.2.1.24): BJP34_RS34625 (WP_070396255.1, 340 aa)
- HemC, Porphobilinogen deaminase (COG0181; EC 2.5.1.61): BJP34_RS08830 (WP_070392024.1, 322 aa)
- HemD, Uroporphyrinogen-III synthase (COG1587; EC 4.2.1.75): BJP34_RS15575 (WP_070393129.1, 553 aa), BJP34_RS19170 (WP_070393719.1, 549 aa), BJP34_RS35495 (WP_070396397.1, 272 aa)
- HemE, Uroporphyrinogen-III decarboxylase (COG0407; EC 4.1.1.37): BJP34_RS00375 (WP_070390614.1, 353 aa)
- HemF, Coproporphyrinogen III oxidase, oxygen-dependent (COG0408; EC 1.3.3.3): BJP34_RS08415 (WP_070391957.1, 344 aa)
- HemN, Coproporphyrinogen III oxidase, SAM-dependent (COG0635; EC 1.3.98.3): BJP34_RS30290 (WP_070395550.1, 416 aa)
- FldA, Protoporphyrinogen IX dehydrogenase (menaquionone) (COG0716; EC 1.3.5.3): BJP34_RS11805 (WP_070392521.1, 170 aa)
- HemY, Protoporphyrinogen IX oxidase (COG1232; EC 1.3.3.4): BJP34_RS10310 (WP_083305091.1, 432 aa), BJP34_RS13530 (WP_070392801.1, 489 aa)
- HemJ, Protoporphyrinogen oxidase HemJ (COG1981; EC 1.3.99.-): BJP34_RS29630 (WP_070395445.1, 193 aa)
- HemH, Protoheme ferro-lyase (ferrochelatase) (COG0276; EC 4.99.1.1): BJP34_RS22395 (WP_070394250.1, 379 aa), BJP34_RS31450 (WP_070395738.1, 387 aa)
Not found in this genome: CysG2 (COG1648)
